# Rab7a
Organism: Mus musculus (translated from human by orthology)
Identifier: P51150
Protein name: Ras-related protein Rab-7a

Regulation collected from pathway and interaction resources:
1. Lrrk1 (Leucine-rich repeat serine/threonine-protein kinase 1) activates Rab7a [REACH, SIGNOR, Sparser; PMID 32017888, 32969543, 33459343]
2. Atp6ap1 (V-type proton ATPase subunit S1) activates Rab7a [SIGNOR; PMID 22467241]
3. Pten (Phosphatidylinositol 3,4,5-trisphosphate 3-phosphatase and dual-specificity protein phosphatase PTEN) activates Rab7a [SIGNOR; PMID 26869029]
4. Rab5a (Ras-related protein Rab-5A) inhibits Rab7a [SIGNOR; PMID 30485418]
5. Signalling regulators without a cited paper, each activates Rab7a: Mapk14 [Wang]; Tbc1d15 [KEGG]
6. Ar (Androgen receptor) regulates transcription of Rab7a [HTRIdb; PMID 20610535]
7. Foxp3 (Forkhead box protein P3) regulates transcription of Rab7a [HTRIdb; PMID 20554955]
8. Dephosphorylation at Ser72 by Pten [SIGNOR; PMID 26869029]
9. Phosphorylation at Ser72 by Lrrk1 [PhosphoSite, REACH, SIGNOR, Sparser; PMID 32017888, 32969543, 33459343]
10. Dephosphorylation at Tyr183 by Pten [SIGNOR; PMID 26869029]
11. Binding partners, no direction known: Chm [BioGRID, HINT, HPRD, Lit-BM-17; PMID 12576024, 9563513, 35271311]; Osbpl1a [HINT, IntAct; PMID 30721249]; Plekhm1 [HINT, IntAct, KEGG; PMID 27291868, 28325809, 33452816]; Rabac1 [HINT, HPRD, SPIKE; PMID 10329441, 35271311, 16189514]; Rilp [BioGRID, DIP, HINT, HPRD, IntAct, Lit-BM-17; PMID 25908847, 18787122, 11179213, 11448994, 15933719, 25445562, 25500191, 26496610, 30721249, 33961781, 36476874, 32814053, 25080504, 26911690]; Vps39 [HINT, KEGG; PMID 25445562, 33947832]